MapMan bin: Protein modification > glycosylation > N-linked glycosylation > paucimannosidic N-glycan formation > beta-N-acetylhexosaminidase (HEXO)
Species: Acer truncatum
Database: MapMan bin assignment (PLAZA 5.0)
Identifier: 18.1.1.7.1
Parent bin: Protein modification > glycosylation > N-linked glycosylation > paucimannosidic N-glycan formation

Genes assigned to this bin (5):
- Atru.chr10.129
- Atru.chr10.130
- Atru.chr10.132
- Atru.chr11.2719
- Atru.chr12.561
